# Histidine metabolism - Lacinutrix venerupis
KEGG pathway lvn00340
Organism: Lacinutrix venerupis (Prokaryotes > Bacteria > Bacteroidota > Lacinutrix)
Projected from a reference pathway through KEGG orthologs, so not all of it need apply to this organism.
Class: Metabolism > Amino acid metabolism

## Histidine biosynthesis, PRPP => histidine (module M00026, complete in this genome)
1) 5-Phospho-alpha-D-ribose 1-diphosphate <=> 1-(5-Phospho-D-ribosyl)-ATP. 1-(5-Phospho-D-ribosyl)-ATP + Diphosphate <=> ATP + 5-Phospho-alpha-D-ribose 1-diphosphate (R01071, EC 2.4.2.17). Catalysed by ATP phosphoribosyltransferase: BWR22_08040.
2) 1-(5-Phospho-D-ribosyl)-ATP => Phosphoribosyl-AMP. 1-(5-Phospho-D-ribosyl)-ATP + H2O <=> Phosphoribosyl-AMP + Diphosphate (R04035, EC 3.6.1.31). Catalysed by phosphoribosyl-AMP cyclohydrolase / phosphoribosyl-ATP pyrophosphohydrolase: BWR22_08075.
3) Phosphoribosyl-AMP => 5-(5-Phospho-D-ribosylaminoformimino)-1-(5-phosphoribosyl)-imidazole-4-carboxamide. Phosphoribosyl-AMP + H2O <=> 5-(5-Phospho-D-ribosylaminoformimino)-1-(5-phosphoribosyl)-imidazole-4-carboxamide (R04037, EC 3.5.4.19). Catalysed by phosphoribosyl-AMP cyclohydrolase / phosphoribosyl-ATP pyrophosphohydrolase: BWR22_08075.
4) 5-(5-Phospho-D-ribosylaminoformimino)-1-(5-phosphoribosyl)-imidazole-4-carboxamide <=> N-(5'-Phospho-D-1'-ribulosylformimino)-5-amino-1-(5''-phospho-D-ribosyl)-4-imidazolecarboxamide (R04640, EC 5.3.1.16). Catalysed by phosphoribosylformimino-5-aminoimidazole carboxamide ribotide isomerase: BWR22_08065.
5) N-(5'-Phospho-D-1'-ribulosylformimino)-5-amino-1-(5''-phospho-D-ribosyl)-4-imidazolecarboxamide => D-erythro-1-(Imidazol-4-yl)glycerol 3-phosphate. N-(5'-Phospho-D-1'-ribulosylformimino)-5-amino-1-(5''-phospho-D-ribosyl)-4-imidazolecarboxamide + L-Glutamine <=> D-erythro-1-(Imidazol-4-yl)glycerol 3-phosphate + 1-(5'-Phosphoribosyl)-5-amino-4-imidazolecarboxamide + L-Glutamate (R04558, EC 4.3.2.10). Catalysed by imidazole glycerol-phosphate synthase subunit HisF: BWR22_08070; imidazole glycerol-phosphate synthase subunit HisH: BWR22_08060.
6) D-erythro-1-(Imidazol-4-yl)glycerol 3-phosphate => 3-(Imidazol-4-yl)-2-oxopropyl phosphate. D-erythro-1-(Imidazol-4-yl)glycerol 3-phosphate <=> 3-(Imidazol-4-yl)-2-oxopropyl phosphate + H2O (R03457, EC 4.2.1.19). Catalysed by imidazoleglycerol-phosphate dehydratase / histidinol-phosphatase: BWR22_08055.
7) 3-(Imidazol-4-yl)-2-oxopropyl phosphate <=> L-Histidinol phosphate. L-Histidinol phosphate + 2-Oxoglutarate <=> 3-(Imidazol-4-yl)-2-oxopropyl phosphate + L-Glutamate (R03243, EC 2.6.1.9). Catalysed by histidinol-phosphate aminotransferase: BWR22_08050.
8) L-Histidinol phosphate => L-Histidinol. L-Histidinol phosphate + H2O <=> L-Histidinol + Orthophosphate (R03013, EC 3.1.3.15). Catalysed by imidazoleglycerol-phosphate dehydratase / histidinol-phosphatase: BWR22_08055.
9) L-Histidinol => L-Histidinal. L-Histidinol + NAD+ <=> L-Histidinal + NADH + H+ (R03012, EC 1.1.1.23). Catalysed by histidinol dehydrogenase: BWR22_08045.
10) L-Histidinal => L-Histidine. L-Histidinal + H2O + NAD+ <=> L-Histidine + NADH + H+ (R01163, EC 1.1.1.23). Catalysed by histidinol dehydrogenase: BWR22_08045.

## Histidine degradation, histidine => N-formiminoglutamate => glutamate (module M00045, complete in this genome)
1) L-Histidine => Urocanate. L-Histidine <=> Urocanate + Ammonia (R01168, EC 4.3.1.3). Catalysed by histidine ammonia-lyase: BWR22_06685.
2) Urocanate => 4-Imidazolone-5-propanoate. 4-Imidazolone-5-propanoate <=> Urocanate + H2O (R02914, EC 4.2.1.49). Catalysed by urocanate hydratase: BWR22_04150.
3) 4-Imidazolone-5-propanoate => N-Formimino-L-glutamate. 4-Imidazolone-5-propanoate + H2O <=> N-Formimino-L-glutamate (R02288, EC 3.5.2.7). Catalysed by imidazolonepropionase: BWR22_08760.
4) N-Formimino-L-glutamate => N-Formyl-L-glutamate. Reaction R02286. No gene is listed for this step.
5) N-Formyl-L-glutamate => L-Glutamate. Reaction R00525. No gene is listed for this step.
Alternative to steps 4-5: N-Formimino-L-glutamate => L-Glutamate. N-Formimino-L-glutamate + H2O <=> L-Glutamate + Formamide (R02285, EC 3.5.3.8). Catalysed by formiminoglutamase: BWR22_08770, BWR22_12385.

## Further reactions
L-Histidine => Hercynine. L-Histidine + 3 S-Adenosyl-L-methionine + H+ <=> Hercynine + 3 S-Adenosyl-L-homocysteine (R01169, EC 2.1.1.44). Catalysed by L-histidine Nalpha-methyltransferase: BWR22_12070.
Imidazole-4-acetaldehyde => Imidazole-4-acetate. Imidazole-4-acetaldehyde + NAD+ + H2O <=> Imidazole-4-acetate + NADH + H+ (R04065, EC 1.2.1.3). Catalysed by aldehyde dehydrogenase (NAD+): BWR22_08455.

## Modules complete in this genome
Histidine biosynthesis, PRPP => histidine (M00026)
Histidine degradation, histidine => N-formiminoglutamate => glutamate (M00045)
